Pentose phosphate pathway in Geodermatophilus normandii

Class: Carbohydrate degradation. Proteins placed by automatic annotation (unreviewed entries).

Sub-pathway: D-glyceraldehyde 3-phosphate and beta-D-fructose 6-phosphate from D-ribose 5-phosphate and D-xylulose 5-phosphate (non-oxidative stage)
Step 2 of 3: transaldolase (EC 2.2.1.2). Genes: tal (JD79_02931, A0A317QNE7)
  D-sedoheptulose 7-phosphate + D-glyceraldehyde 3-phosphate = D-erythrose 4-phosphate + beta-D-fructose 6-phosphate [RHEA:17053]

Sub-pathway: D-ribulose 5-phosphate from D-glucose 6-phosphate (oxidative stage)
Step 1 of 3: glucose-6-phosphate dehydrogenase (NADP(+)) (EC 1.1.1.49); glucose-6-phosphate dehydrogenase [NAD(P)(+)] (EC 1.1.1.363). Genes: zwf (JD79_00652, A0A317QER0), zwf (JD79_02974, A0A317QJC4), zwf (JD79_02930, A0A317QLI6)
  D-glucose 6-phosphate + NADP(+) = 6-phospho-D-glucono-1,5-lactone + NADPH + H(+) [RHEA:15841]
Step 2 of 3: 6-phosphogluconolactonase (EC 3.1.1.31). Genes: pgl (JD79_02928, A0A317QK59)
  6-phospho-D-glucono-1,5-lactone + H2O = 6-phospho-D-gluconate + H(+) [RHEA:12556]
